Pathway: Nitrotoluene degradation - Nocardia cyriacigeorgica
KEGG pathway ncy00633
Organism: Nocardia cyriacigeorgica (Prokaryotes > Bacteria > Actinomycetota > Nocardia)
Genes are placed on KEGG's reference pathway by orthology. The organism may not use every step.
Class: Metabolism > Xenobiotics biodegradation and metabolism

Reactions:
- Trinitrotoluene => 4-Hydroxylamino-2,6-dinitrotoluene. Trinitrotoluene + 2 NADPH + 2 H+ <=> 4-Hydroxylamino-2,6-dinitrotoluene + 2 NADP+ + H2O (R08014, EC 1.-.-.-). Catalysed by N-ethylmaleimide reductase: nemA (NOCYR_5449).
- Trinitrotoluene => 4-Hydroxylamino-2,6-dinitrotoluene. Trinitrotoluene + 2 NADH + 2 H+ <=> 4-Hydroxylamino-2,6-dinitrotoluene + 2 NAD+ + H2O (R08017, EC 1.-.-.-). Catalysed by N-ethylmaleimide reductase: nemA.
- Trinitrotoluene => 2-Hydroxylamino-4,6-dinitrotoluene. Trinitrotoluene + 2 NADH + 2 H+ <=> 2-Hydroxylamino-4,6-dinitrotoluene + 2 NAD+ + H2O (R08042, EC 1.-.-.-). Catalysed by N-ethylmaleimide reductase: nemA.
